Glyoxylate cycle in Brevibacterium antiquum

Class: Carbohydrate metabolism. Proteins placed by automatic annotation (unreviewed entries).

Sub-pathway: (S)-malate from isocitrate
Step 2 of 2: malate synthase (EC 2.3.3.9). Genes: BANT10_00799 (A0A2H1IBI1)
  glyoxylate + acetyl-CoA + H2O = (S)-malate + CoA + H(+) [RHEA:18181]
